A KEGG organism pathway
Organism: Bison bison bison (American bison) (Eukaryotes > Animals > Mammals > Artiodactyla)
The steps and any description are KEGG's general ones. This genome's genes are matched to them by orthology.

[Interactions and regulation (reference wiring, genes placed by orthology)]
  Ethanol inhibits GRIN1 group (GRIN1, GRIN2A, GRIN2B, GRIN2C, GRIN2D, GRIN3A, GRIN3B).
  HDAC1 group (HDAC1, HDAC2, HDAC3, HDAC5, HDAC6, HDAC7, HDAC9, HDAC11) binds the complex of 104980368 [H2A] group (104980368 [H2A], 104980451 [H2A], 104981506 [H2A], 104981546 [H2A], 104982364 [H2A], 104982564 [H2A], 104982835 [H2A], 104983719 [H2A], 104983874 [H2A], 104984346 [H2A], 104984353 [H2A], 104984356 [H2A], 104987691 [H2A], 104987692 [H2A], 104987699 [H2A], 104988941 [H2A], 104991071 [H2A], 104991079 [H2A], 104991087 [H2A], 104991093 [H2A], 104991110 [H2A], 104991137 [H2A], 104991836 [H2A], 104991931 [H2A], 104994650 [H2A], 104996274 [H2A], 104997466 [H2A], 104998101 [H2A], 105002191 [H2A], 105005038 [H2A]) + 104980440 [H2B] group (104980440 [H2B], 104980874 [H2B], 104981544 [H2B], 104981880 [H2B], 104982836 [H2B], 104982837 [H2B], 104982849 [H2B], 104982850 [H2B], 104982947 [H2B], 104983332 [H2B], 104983382 [H2B], 104984347 [H2B], 104984352 [H2B], 104984491 [H2B], 104986184 [H2B], 104987693 [H2B], 104987697 [H2B], 104987698 [H2B], 104987701 [H2B], 104987770 [H2B], 104987778 [H2B], 104988409 [H2B], 104988431 [H2B], 104988539 [H2B], 104990840 [H2B], 104991077 [H2B], 104991078 [H2B], 104991084 [H2B], 104991085 [H2B], 104991088 [H2B], 104991095 [H2B], 104991111 [H2B], 104991113 [H2B], 104991135 [H2B], 104992318 [H2B], 104993173 [H2B], 104993812 [H2B], 104994228 [H2B], 104994841 [H2B], 104994885 [H2B], 104997046 [H2B], 104997394 [H2B], 104997568 [H2B], 104997658 [H2B], 104997939 [H2B], 104998112 [H2B], 104998119 [H2B], 104998269 [H2B], 104998414 [H2B], 104999560 [H2B], 104999628 [H2B], 104999748 [H2B], 105000774 [H2B], 105001186 [H2B], 105001762 [H2B], 105002698 [H2B], 105003697 [H2B], 105004506 [H2B], 105005360 [H2B]).
  HAT1 binds the complex of 104981845 [H4] group (104981845 [H4], 104985989 [H4], 104987542 [H4], 104991073 [H4], 104991099 [H4], 104998497 [H4]) + H3-4 group (H3-4, H3F3A, H3F3B, 104979676 [H3], 104982851 [H3], 104983083 [H3], 104984147 [H3], 104987694 [H3], 104987700 [H3], 104987852 [H3], 104987928 [H3], 104988372 [H3], 104991080 [H3], 104991090 [H3], 104991092 [H3], 104991136 [H3], 104995683 [H3], 104997913 [H3], 104998120 [H3], 104999435 [H3], 104999668 [H3], 105001648 [H3]).
  Dopamine activates DRD2 and DRD1.
  DRD2 activates GNAI3 group (GNAI3, GNAI1, GNAI2, GNAO1, GNB1, GNB2, GNB3, GNB4, GNB5, GNG2, GNG3, GNG4, GNG5, GNG7, GNG8, GNG10, GNG11, GNG12, GNG14, GNG13, GNGT1, GNGT2, 105005375 [GNG5]).
  GNAI3 group activates ADCY5.
  ADCY5 activates 3',5'-Cyclic AMP.
  3',5'-Cyclic AMP activates PRKACA/PRKACB.
  PRKACA/PRKACB activates CREB1 group (CREB1, ATF2, ATF4, CREB3L3, CREB3L4, CREB3L1, CREB3, CREB3L2, CREB5, ATF6B) by phosphorylation.
  CREB1 group induces expression of CRH, NPY and BDNF.
  BDNF activates NTRK2.
  DRD1 activates 104989972 [GNAS]/104989974 [GNAS].
  104989972 [GNAS]/104989974 [GNAS] activates ADCY5.
  Ethanol inhibits SLC29A2/SLC29A3/SLC29A1.
  Adenosine activates ADORA2B.
  ADORA2B activates 104989972 [GNAS]/104989974 [GNAS].
  SOS2/SOS1 activates HRAS/KRAS/NRAS.
  HRAS/KRAS/NRAS activates BRAF/RAF1/104999018 [ARAF].
  BRAF/RAF1/104999018 [ARAF] activates MAP2K1 by phosphorylation.
  MAP2K1 activates MAPK3/104995620 [ERK] by phosphorylation.
  MAPK3/104995620 [ERK] indirectly induces expression of PDYN.
  CALML4 group (CALML4, CALML5, CALML3, CALM2, CALM1, CALML6, CALM3, 104998408 [CALM]) activates CAMKK1/CAMKK2 and HRAS/KRAS/NRAS.
  MAPK3/104995620 [ERK] indirectly activates CREB1 group.
  CREB1 group induces expression of FOSB.
  CAMKK1/CAMKK2 activates CAMK4.
  CAMK4 activates CREB1 group by phosphorylation.
  PKIA inhibits PRKACA/PRKACB.
  PRKACA/PRKACB activates PPP1R1B and GRIN1 group by phosphorylation.
  PPP1R1B inhibits PPP1CA/PPP1CB/PPP1CC.
  PPP1CA/PPP1CB/PPP1CC inhibits GRIN1 group by dephosphorylation.

[Genes]
  CAMKK1 (104994011): LOW QUALITY PROTEIN: calcium/calmodulin-dependent protein kinase kinase 1 [K00908; EC 2.7.11.17]
  DDC (104981803): aromatic-L-amino-acid decarboxylase [K01593; EC 4.1.1.28, 4.1.1.105]
  CALML4 (104984663): calmodulin-like protein 4 isoform X1 [K02183]
  CALML5 (104985977): calmodulin-like protein 5 [K02183]
  CALML3 (104986156): calmodulin-like protein 3 [K02183]
  CALM2 (104987616): calmodulin [K02183]
  CALM1 (104992321): calmodulin [K02183]
  CALML6 (104996088): LOW QUALITY PROTEIN: calmodulin-like protein 6 [K02183]
  CALM3 (104997723): calmodulin [K02183]
  104998408: calmodulin-alpha-like [K02183]
  HRAS (105003692): GTPase HRas [K02833]
  SOS2 (104990277): son of sevenless homolog 2 [K03099]
  SOS1 (104999941): son of sevenless homolog 1 isoform X1 [K03099]
  DRD1 (105004479): D(1A) dopamine receptor [K04144]
  DRD2 (104981322): D(2) dopamine receptor isoform X1 [K04145]
  ADORA2B (104990684): adenosine receptor A2b [K04267]
  PRKACA (104999887): cAMP-dependent protein kinase catalytic subunit alpha [K04345; EC 2.7.11.11]
  PRKACB (105003252): cAMP-dependent protein kinase catalytic subunit beta isoform X1 [K04345; EC 2.7.11.11]
  GNG12 (104996170): guanine nucleotide-binding protein G(I)/G(S)/G(O) subunit gamma-12 [K04347]
  GNG14 (104999859): guanine nucleotide-binding protein G(I)/G(S)/G(O) subunit gamma-7 [K04347]
  BDNF (104982427): brain-derived neurotrophic factor [K04355]
  NTRK2 (104988664): BDNF/NT-3 growth factors receptor isoform X1 [K04360; EC 2.7.10.1]
  GRB2 (105000345): growth factor receptor-bound protein 2 isoform X1 [K04364]
  BRAF (104999381): serine/threonine-protein kinase B-raf isoform X1 [K04365; EC 2.7.11.1]
  RAF1 (105004742): RAF proto-oncogene serine/threonine-protein kinase [K04366; EC 2.7.11.1]
  MAP2K1 (104984678): dual specificity mitogen-activated protein kinase kinase 1 isoform X1 [K04368; EC 2.7.12.2]
  MAPK3 (104986748): mitogen-activated protein kinase 3 [K04371; EC 2.7.11.24]
  104995620: mitogen-activated protein kinase 1 [K04371; EC 2.7.11.24]
  ATF4 (104984118): cyclic AMP-dependent transcription factor ATF-4 [K04374]
  ATF2 (105002941): cyclic AMP-dependent transcription factor ATF-2 isoform X1 [K04450]
  GNAO1 (105004321): guanine nucleotide-binding protein G(o) subunit alpha isoform X1 [K04534]
  GNB1 (104995929): guanine nucleotide-binding protein G(I)/G(S)/G(T) subunit beta-1 [K04536]
  GNB2 (104987131): guanine nucleotide-binding protein G(I)/G(S)/G(T) subunit beta-2 [K04537]
  GNB4 (104999981): guanine nucleotide-binding protein subunit beta-4 isoform X1 [K04538]
  GNB5 (104986263): guanine nucleotide-binding protein subunit beta-5 [K04539]
  GNG3 (104998683): guanine nucleotide-binding protein G(I)/G(S)/G(O) subunit gamma-3 [K04540]
  GNG4 (105003123): guanine nucleotide-binding protein G(I)/G(S)/G(O) subunit gamma-4 [K04541]
  GNG5 (105003360): guanine nucleotide-binding protein G(I)/G(S)/G(O) subunit gamma-5 [K04542]
  105005375: guanine nucleotide-binding protein G(I)/G(S)/G(O) subunit gamma-5 [K04542]
  GNG7 (105005584): guanine nucleotide-binding protein G(I)/G(S)/G(O) subunit gamma-7 [K04543]
  GNG8 (104997725): guanine nucleotide-binding protein G(I)/G(S)/G(O) subunit gamma-8 [K04544]
  GNG10 (104991180): guanine nucleotide-binding protein G(I)/G(S)/G(O) subunit gamma-10 [K04545]
  GNG11 (104988445): guanine nucleotide-binding protein G(I)/G(S)/G(O) subunit gamma-11 [K04546]
  GNG13 (104985138): guanine nucleotide-binding protein G(I)/G(S)/G(O) subunit gamma-13 [K04547]
  GNGT1 (104988446): guanine nucleotide-binding protein G(T) subunit gamma-T1 [K04548]
  GNGT2 (104990595): guanine nucleotide-binding protein G(I)/G(S)/G(O) subunit gamma-T2 [K04549]
  GNAI3 (104981671): guanine nucleotide-binding protein G(k) subunit alpha [K04630]
  GNAI1 (104994506): guanine nucleotide-binding protein G(i) subunit alpha-1 isoform X1 [K04630]
  GNAI2 (104997186): guanine nucleotide-binding protein G(i) subunit alpha-2 [K04630]
  104989972: guanine nucleotide-binding protein G(s) subunit alpha isoforms short isoform X1 [K04632]
  104989974: neuroendocrine secretory protein 55 [K04632]
  SLC6A3 (105001019): sodium-dependent dopamine transporter [K05036]
  GRIN1 (104985586): LOW QUALITY PROTEIN: glutamate receptor ionotropic, NMDA 1 [K05208]
  GRIN2A (104996405): glutamate receptor ionotropic, NMDA 2A isoform X1 [K05209]
  GRIN2B (105002184): glutamate receptor ionotropic, NMDA 2B [K05210]
  GRIN2C (105000537): glutamate receptor ionotropic, NMDA 2C [K05211]
  GRIN2D (104995715): LOW QUALITY PROTEIN: glutamate receptor ionotropic, NMDA 2D [K05212]
  GRIN3A (104992091): glutamate receptor ionotropic, NMDA 3A [K05213]
  GRIN3B (104991955): glutamate receptor ionotropic, NMDA 3B [K05214]
  NPY (104999771): pro-neuropeptide Y isoform X1 [K05232]
  CRH (104994809): corticoliberin [K05256]
  CAMK4 (104993058): calcium/calmodulin-dependent protein kinase type IV [K05869; EC 2.7.11.17]
  CREB1 (105003702): cyclic AMP-responsive element-binding protein 1 isoform X1 [K05870]
  HDAC1 (104986379): histone deacetylase 1 [K06067; EC 3.5.1.98]
  HDAC2 (105000631): histone deacetylase 2 [K06067; EC 3.5.1.98]
  PPP1CA (104987069): serine/threonine-protein phosphatase PP1-alpha catalytic subunit [K06269; EC 3.1.3.16]
  PPP1CB (104989100): serine/threonine-protein phosphatase PP1-beta catalytic subunit [K06269; EC 3.1.3.16]
  PPP1CC (104989638): serine/threonine-protein phosphatase PP1-gamma catalytic subunit [K06269; EC 3.1.3.16]
  SHC1 (104987424): SHC-transforming protein 1 isoform X1 [K06279]
  CAMKK2 (104989679): calcium/calmodulin-dependent protein kinase kinase 2 [K07359; EC 2.7.11.17]
  GNB3 (104992176): guanine nucleotide-binding protein G(I)/G(S)/G(T) subunit beta-3 [K07825]
  GNG2 (104990266): guanine nucleotide-binding protein G(I)/G(S)/G(O) subunit gamma-2 [K07826]
  KRAS (105000225): GTPase KRas isoform X1 [K07827]
  NRAS (104981582): GTPase NRas [K07828]
  ADCY5 (104984593): adenylate cyclase type 5 [K08045; EC 4.6.1.1]
  SLC18A1 (104992528): chromaffin granule amine transporter isoform X1 [K08155]
  SLC18A2 (105002581): synaptic vesicular amine transporter [K08155]
  104999018: serine/threonine-protein kinase A-Raf-like [K08845; EC 2.7.11.1]
  FOSB (104997699): protein fosB [K09029]
  CREB5 (104999800): cyclic AMP-responsive element-binding protein 5 isoform X1 [K09047]
  CREB3L3 (104979678): cyclic AMP-responsive element-binding protein 3-like protein 3 isoform X1 [K09048]
  CREB3L4 (104987449): cyclic AMP-responsive element-binding protein 3-like protein 4 isoform X1 [K09048]
  CREB3L1 (104990331): cyclic AMP-responsive element-binding protein 3-like protein 1 [K09048]
  CREB3 (104993012): cyclic AMP-responsive element-binding protein 3 isoform X1 [K09048]
  CREB3L2 (104997842): cyclic AMP-responsive element-binding protein 3-like protein 2 [K09048]
  ATF6B (104983973): cyclic AMP-dependent transcription factor ATF-6 beta isoform X1 [K09049]
  104980368: histone H2A.V [K11251]
  104980451: histone H2A type 1-like [K11251]
  104981506: histone H2A [K11251]
  104981546: histone H2A type 3 [K11251]
  104982364: histone H2A type 1-D [K11251]
  104982564: histone H2A type 1-like [K11251]
  104982835: histone H2A type 1-H [K11251]
  104983719: histone H2A type 2-A-like [K11251]
  104983874: histone H2A-Bbd type 1-like [K11251]
  104984346: histone H2A type 1 [K11251]
  104984353: histone H2A type 1 [K11251]
  104984356: histone H2A type 1-J-like [K11251]
  104987691: histone H2A type 2-B [K11251]
  104987692: histone H2A type 2-C [K11251]
  104987699: histone H2A type 2-A [K11251]
  104988941: histone H2A type 2-B-like [K11251]
  104991071: histone H2A type 1 [K11251]
  104991079: histone H2A type 1 [K11251]
  104991087: histone H2A type 1-C [K11251]
  104991093: histone H2A type 1 [K11251]
  104991110: histone H2A type 1-A [K11251]
  104991137: histone H2A type 3-like [K11251]
  104991836: histone H2A type 1-J-like [K11251]
  104991931: core histone macro-H2A.1 [K11251]
  104994650: histone H2A.Z-like [K11251]
  104996274: histone H2A.Z [K11251]
  104997466: LOW QUALITY PROTEIN: core histone macro-H2A.2 [K11251]
  104998101: histone H2A type 1 [K11251]
  105002191: histone H2A.J [K11251]
  105005038: histone H2A type 1-like [K11251]
  104980440: histone H2B type 1-like [K11252]
  104980874: histone H2B type 2-E-like [K11252]
  104981544: histone H2B type 3-B [K11252]
  104981880: histone H2B type 1-like [K11252]
  104982836: histone H2B type 1-K [K11252]
  104982837: histone H2B type 1-J-like [K11252]
  104982849: histone H2B type 1-like [K11252]
  104982850: histone H2B type 1 [K11252]
  104982947: histone H2B type 2-E-like [K11252]
  104983332: histone H2B 1/2-like [K11252]
  104983382: late histone H2B.L4-like [K11252]
  104984347: histone H2B type 1 [K11252]
  104984352: histone H2B type 1 [K11252]
  104984491: late histone H2B.L4-like [K11252]
  104986184: late histone H2B.L4-like [K11252]
  104987693: histone H2B type 2-E [K11252]
  104987697: histone H2B type 1 [K11252]
  104987698: histone H2B type 1 [K11252]
  104987701: histone H2B type 2-F [K11252]
  104987770: histone H2B type 1-like [K11252]
  104987778: histone H2B type 1-like [K11252]
  104988409: histone H2B type 2-E-like [K11252]
  104988431: histone H2B type 2-E-like [K11252]
  104988539: uncharacterized protein LOC104988539 [K11252]
  104990840: histone H2B type 2-E-like [K11252]
  104991077: histone H2B type 1 [K11252]
  104991078: histone H2B type 1-like [K11252]
  104991084: histone H2B type 1 [K11252]
  104991085: histone H2B type 1-M [K11252]
  104991088: histone H2B type 1 [K11252]
  104991095: histone H2B type 1-B [K11252]
  104991111: histone H2B type 1-A [K11252]
  104991113: histone H2B type 1-A [K11252]
  104991135: histone H2B type 2-F-like [K11252]
  104992318: histone H2B type 1-like [K11252]
  104993173: histone H2B type 1-like [K11252]
  104993812: histone H2B type 2-E-like [K11252]
  104994228: histone H2B type 2-E-like [K11252]
  104994841: histone H2B type 1-L-like [K11252]
  104994885: histone H2B type 1-like [K11252]
  104997046: histone H2B-like [K11252]
  104997394: histone H2B type 1-H-like [K11252]
  104997568: histone H2B type 1-like [K11252]
  104997658: histone H2B type 1-H-like [K11252]
  104997939: histone H2B type 1-H-like [K11252]
  104998112: histone H2B type 1 [K11252]
  104998119: histone H2B type 1-like [K11252]
  104998269: late histone H2B.L4-like [K11252]
  104998414: histone H2B subacrosomal variant [K11252]
  104999560: histone H2B type 1-like [K11252]
  104999628: histone H2B type 1-like [K11252]
  104999748: histone H2B type 1-like [K11252]
  105000774: late histone H2B.L4-like [K11252]
  105001186: late histone H2B.L4-like [K11252]
  105001762: histone H2B type 1-like [K11252]
  105002698: histone H2B type 1-A-like [K11252]
  105003697: histone H2B type 1-like [K11252]
  105004506: histone H2B type 2-E-like [K11252]
  105005360: histone H2B type 1-L-like [K11252]
  104979676: histone H3.3-like [K11253]
  104982851: histone H3.1 [K11253]
  104983083: histone H3.3 [K11253]
  104984147: histone H3.3-like [K11253]
  104987694: histone H3 [K11253]
  104987700: histone H3 [K11253]
  104987852: histone H3.3C [K11253]
  104987928: histone H3.3-like [K11253]
  104988372: histone H3.3-like [K11253]
  104991080: histone H3.1 [K11253]
  104991090: histone H3.1 [K11253]
  104991092: histone H3.1 [K11253]
  104991136: uncharacterized protein LOC104991136 [K11253]
  H3-4 (104993826): histone H3.1 [K11253]
  104995683: histone H3.3-like [K11253]
  H3F3A (104997897): histone H3.3 [K11253]
  104997913: histone H3.3C-like isoform X1 [K11253]
  104998120: LOW QUALITY PROTEIN: uncharacterized protein LOC104998120 [K11253]
  104999435: histone H3.1-like [K11253]
  104999668: histone H3.1-like [K11253]
  H3F3B (105000354): histone H3.3 [K11253]
  105001648: histone H3.3C-like [K11253]
  104981845: histone H4-like [K11254]
  104985989: histone H4-like [K11254]
  104987542: histone H4-like [K11254]
  104991073: histone H4 [K11254]
  104991099: uncharacterized protein LOC104991099 [K11254]
  104998497: histone H4 [K11254]
  HAT1 (104991381): histone acetyltransferase type B catalytic subunit isoform X1 [K11303; EC 2.3.1.48]
  HDAC3 (104996236): histone deacetylase 3 [K11404; EC 3.5.1.98]
  HDAC5 (104983026): histone deacetylase 5 [K11406; EC 3.5.1.98]
  HDAC6 (104991762): LOW QUALITY PROTEIN: histone deacetylase 6 [K11407; EC 3.5.1.98]
  HDAC7 (104986828): LOW QUALITY PROTEIN: histone deacetylase 7 [K11408; EC 3.5.1.98]
  HDAC9 (104985431): histone deacetylase 9 isoform X1 [K11409; EC 3.5.1.98]
  HDAC11 (105004799): histone deacetylase 11 [K11418; EC 3.5.1.98]
  SLC29A2 (104987001): equilibrative nucleoside transporter 2 [K15014]
  SLC29A3 (104997475): equilibrative nucleoside transporter 3 isoform X1 [K15014]
  SLC29A1 (105005198): equilibrative nucleoside transporter 1 [K15014]
  PPP1R1B (104990537): protein phosphatase 1 regulatory subunit 1B [K15494]
  PDYN (104986087): proenkephalin-B [K15840]
  PKIA (104995047): cAMP-dependent protein kinase inhibitor alpha [K15985]
  SHC2 (104991966): SHC-transforming protein 2 [K17447]
  SHC3 (104992086): SHC-transforming protein 3 [K17448]
  SHC4 (104988263): SHC-transforming protein 4 [K17449]

This pathway is Alcoholism - Bison bison bison (American bison).
KEGG pathway bbis05034
Class: Human Diseases > Substance dependence
